DTMP biosynthesis via salvage pathway in Actinia tenebrosa

Class: Pyrimidine metabolism. Proteins placed by automatic annotation (unreviewed entries).

Sub-pathway: dTMP from thymine
Step 1 of 2: thymidine phosphorylase (EC 2.4.2.4); pyrimidine-nucleoside phosphorylase (EC 2.4.2.2). Genes: LOC116289907 (A0A6P8H8D9), LOC116289908 (A0A6P8HJD7)
  thymidine + phosphate = 2-deoxy-alpha-D-ribose 1-phosphate + thymine [RHEA:16037]
